A KEGG organism pathway
Organism: Microcebus murinus (gray mouse lemur) (Eukaryotes > Animals > Mammals > Primates)
Derived from the reference map by orthology, which does not show that the pathway is active here.

## Interactions and regulation (reference wiring, genes placed by orthology)
- Key: -> activation, -| inhibition, => induced expression, =| repressed expression, --- binding, -+- dissociation, ..> indirect effect, -/- lost interaction, ... state change.
- TGFB1/TGFB2/TGFB3 -> TGFBR1/TGFBR2
- TGFBR1/TGFBR2 -> SMAD3
- ADP -> STK11
- STK11 -> PRKAA1 group (PRKAA1, PRKAA2, PRKAB1, PRKAB2, PRKAG3, PRKAG1, PRKAG2); FOXO1 group (FOXO1, FOXO3, FOXO4, FOXO6) (phosphorylation)
- PRKAA1 group -> FOXO1 group (phosphorylation)
- AMP -> STK11
- SMAD4 -> SMAD3
- MAPK8/MAPK10/MAPK9 -> FOXO1 group (phosphorylation)
- STK4 -> FOXO1 group (phosphorylation)
- NLK -| FOXO1 group (phosphorylation)
- IGF1 -> IGF1R
- IGF1R -> IRS1 group (IRS1, IRS2, IRS4, 105868385 [IRS3])
- IRS1 group -> PIK3CA group (PIK3CA, PIK3CB, PIK3CD, PIK3R2, PIK3R3, PIK3R1)
- PIK3CA group -> Phosphatidylinositol-3,4,5-trisphosphate
- Phosphatidylinositol-3,4,5-trisphosphate -> PDPK1
- PDPK1 -> CHUK/IKBKB/105867131 [IKBKA]; AKT1/AKT3/AKT2; SGK1/SGK2/SGK3 (phosphorylation)
- SGK1/SGK2/SGK3 -| FOXO1 group (phosphorylation)
- AKT1/AKT3/AKT2 -> CHUK/IKBKB/105867131 [IKBKA] (phosphorylation)
- AKT1/AKT3/AKT2 -| FOXO1 group (phosphorylation)
- CHUK/IKBKB/105867131 [IKBKA] -| FOXO1 group (phosphorylation)
- CHUK/IKBKB/105867131 [IKBKA] -| PTEN/105857697 [PTEN]
- PTEN/105857697 [PTEN] -| Phosphatidylinositol-3,4,5-trisphosphate (dephosphorylation)
- INS -> INSR
- INSR -> IRS1 group
- SETD7 -| FOXO1 group (methylation)
- L-Glutamate -> GRM1
- GRM1 --- HOMER3 group (HOMER3, HOMER2, HOMER1, 105855010 [HOMER]); AGAP2
- HOMER3 group -> PIK3CA group (indirect effect)
- AGAP2 -> PIK3CA group (indirect effect)
- IL6 -> STAT3 (indirect effect)
- STAT3 -> FOXO1 group
- IL10 -> STAT3 (indirect effect)
- CSNK1E -> FOXO1 group (phosphorylation)
- MAPK13 group (MAPK13, MAPK14, MAPK11, MAPK12) -> FOXO1 group (phosphorylation)
- CDK2 -| FOXO1 group (phosphorylation)
- PRMT1 -> FOXO1 group (methylation)
- USP7 -| FOXO1 group
- FOXO1 group => CCNB1/CCNB2/CCNB3; CCND1/CCND2; CCNG2; CDKN2B; CDKN2D; CDKN1A; CDKN1B; RBL2; PLK1 group (PLK1, PLK2, PLK3, PLK4); GADD45A/GADD45B/GADD45G; FASLG; BCL2L11; TNFSF10; BCL6; BNIP3; ATG12; GABARAPL1/GABARAPL2/GABARAP; CAT; SOD2; ATM; PCK2/PCK1; G6PC1/G6PC2/G6PC3; IL7R; 105867897 [KLF2]; S1PR1/S1PR4; RAG1/RAG2; FBXO32; C15H10orf10
- EGF -> EGFR
- EGFR -> GRB2
- GRB2 -> SOS2/SOS1
- SOS2/SOS1 -> HRAS/KRAS/NRAS
- HRAS/KRAS/NRAS -> BRAF/RAF1/ARAF
- BRAF/RAF1/ARAF -> MAP2K1/MAP2K2 (phosphorylation)
- MAP2K1/MAP2K2 -> MAPK6/MAPK3/MAPK1 (phosphorylation)
- MAPK6/MAPK3/MAPK1 -| FOXO1 group (phosphorylation)

## Genes
- PIK3CA (105855821): phosphatidylinositol 4,5-bisphosphate 3-kinase catalytic subunit alpha isoform isoform X1 [K00922; EC 2.7.1.153]
- PIK3CB (105862660): phosphatidylinositol 4,5-bisphosphate 3-kinase catalytic subunit beta isoform isoform X1 [K00922; EC 2.7.1.153]
- PIK3CD (105886063): phosphatidylinositol 4,5-bisphosphate 3-kinase catalytic subunit delta isoform isoform X1 [K00922; EC 2.7.1.153]
- G6PC1 (105859453): glucose-6-phosphatase isoform X1 [K01084; EC 3.1.3.9]
- G6PC2 (105880680): glucose-6-phosphatase 2 isoform X1 [K01084; EC 3.1.3.9]
- G6PC3 (105883539): glucose-6-phosphatase 3 isoform X1 [K01084; EC 3.1.3.9]
- 105857697: tensin-1-like isoform X1 [K01110; EC 3.1.3.16, 3.1.3.48, 3.1.3.67]
- PTEN (105870314): phosphatidylinositol 3,4,5-trisphosphate 3-phosphatase and dual-specificity protein phosphatase PTEN isoform X1 [K01110; EC 3.1.3.16, 3.1.3.48, 3.1.3.67]
- PCK2 (105866581): phosphoenolpyruvate carboxykinase [GTP], mitochondrial [K01596; EC 4.1.1.32]
- PCK1 (105874534): phosphoenolpyruvate carboxykinase, cytosolic [GTP] [K01596; EC 4.1.1.32]
- CDK2 (105864946): cyclin-dependent kinase 2 isoform X1 [K02206; EC 2.7.11.22]
- PIK3R2 (105855026): phosphatidylinositol 3-kinase regulatory subunit beta [K02649]
- PIK3R3 (105877483): phosphatidylinositol 3-kinase regulatory subunit gamma isoform X1 [K02649]
- PIK3R1 (105881219): phosphatidylinositol 3-kinase regulatory subunit alpha isoform X1 [K02649]
- HRAS (105874032): GTPase HRas [K02833]
- SOS2 (105867678): son of sevenless homolog 2 [K03099]
- SOS1 (105884529): son of sevenless homolog 1 [K03099]
- CAT (105866203): catalase [K03781; EC 1.11.1.6]
- SKP2 (105855459): S-phase kinase-associated protein 2 isoform X1 [K03875]
- S1PR1 (105862252): sphingosine 1-phosphate receptor 1 [K04288]
- S1PR4 (105873964): sphingosine 1-phosphate receptor 4 [K04293]
- EGF (105872305): LOW QUALITY PROTEIN: pro-epidermal growth factor [K04357]
- EGFR (105877217): epidermal growth factor receptor isoform X1 [K04361; EC 2.7.10.1]
- GRB2 (105878936): growth factor receptor-bound protein 2 [K04364]
- BRAF (105873244): serine/threonine-protein kinase B-raf isoform X1 [K04365; EC 2.7.11.1]
- RAF1 (105882676): RAF proto-oncogene serine/threonine-protein kinase isoform X1 [K04366; EC 2.7.11.1]
- MAP2K1 (105868083): dual specificity mitogen-activated protein kinase kinase 1 [K04368; EC 2.7.12.2]
- MAP2K2 (105873938): dual specificity mitogen-activated protein kinase kinase 2 [K04369; EC 2.7.12.2]
- MAPK6 (105870697): mitogen-activated protein kinase 1/3 [K04371; EC 2.7.11.24]
- MAPK3 (105871124): mitogen-activated protein kinase 3 [K04371; EC 2.7.11.24]
- MAPK1 (105877796): mitogen-activated protein kinase 1 [K04371; EC 2.7.11.24]
- TGFBR2 (105883482): TGF-beta receptor type-2 isoform X1 [K04388; EC 2.7.11.30]
- FASLG (105871667): tumor necrosis factor ligand superfamily member 6 [K04389]
- GADD45A (105872856): growth arrest and DNA damage-inducible protein GADD45 alpha [K04402]
- GADD45B (105873984): growth arrest and DNA damage-inducible protein GADD45 beta [K04402]
- GADD45G (105876174): growth arrest and DNA damage-inducible protein GADD45 gamma [K04402]
- STK4 (105879873): serine/threonine-protein kinase 4 [K04411]
- MAPK8 (105860097): mitogen-activated protein kinase 8 isoform X1 [K04440; EC 2.7.11.24]
- MAPK10 (105864291): mitogen-activated protein kinase 8/9/10 (c-Jun N-terminal kinase) [K04440; EC 2.7.11.24]
- MAPK9 (105865754): mitogen-activated protein kinase 9 isoform X1 [K04440; EC 2.7.11.24]
- MAPK10 (105874790): mitogen-activated protein kinase 10 isoform X1 [K04440; EC 2.7.11.24]
- MAPK13 (105861389): mitogen-activated protein kinase 13 [K04441; EC 2.7.11.24]
- MAPK14 (105861390): mitogen-activated protein kinase 14 isoform X1 [K04441; EC 2.7.11.24]
- MAPK11 (105885016): mitogen-activated protein kinase 11 isoform X1 [K04441; EC 2.7.11.24]
- MAPK12 (105885017): mitogen-activated protein kinase 12 [K04441; EC 2.7.11.24]
- AKT1 (105861093): RAC-alpha serine/threonine-protein kinase isoform X1 [K04456; EC 2.7.11.1]
- AKT3 (105863738): RAC-gamma serine/threonine-protein kinase isoform X1 [K04456; EC 2.7.11.1]
- AKT2 (105876768): RAC-beta serine/threonine-protein kinase isoform X1 [K04456; EC 2.7.11.1]
- 105867131: inhibitor of nuclear factor kappa-B kinase subunit alpha [K04467; EC 2.7.11.10]
- CHUK (105873508): LOW QUALITY PROTEIN: inhibitor of nuclear factor kappa-B kinase subunit alpha [K04467; EC 2.7.11.10]
- NLK (105857929): serine/threonine-protein kinase NLK isoform X2 [K04468; EC 2.7.11.24]
- EP300 (105858560): histone acetyltransferase p300 [K04498; EC 2.3.1.48]
- CREBBP (105859673): CREB-binding protein isoform X1 [K04498; EC 2.3.1.48]
- SMAD4 (105874233): mothers against decapentaplegic homolog 4 isoform X1 [K04501]
- CCND1 (105867511): G1/S-specific cyclin-D1 [K04503]
- INS (105859822): insulin [K04526]
- INSR (105869687): insulin receptor [K04527; EC 2.7.10.1]
- SOD2 (105868607): superoxide dismutase, Fe-Mn family [K04564; EC 1.15.1.1]
- GRM1 (105864337): metabotropic glutamate receptor 1 [K04603]
- TGFBR1 (105873781): TGF-beta receptor type-1 isoform X1 [K04674; EC 2.7.11.30]
- CDKN2B (105874193): cyclin-dependent kinase 4 inhibitor B [K04685]
- STAT3 (105859419): signal transducer and activator of transcription 3 isoform X1 [K04692]
- TNFSF10 (105855430): tumor necrosis factor ligand superfamily member 10 isoform X1 [K04721]
- ATM (105876116): LOW QUALITY PROTEIN: serine-protein kinase ATM [K04728; EC 2.7.11.1]
- IL7R (105855452): interleukin-7 receptor subunit alpha isoform X1 [K05072]
- IGF1R (105871266): insulin-like growth factor 1 receptor isoform X1 [K05087; EC 2.7.10.1]
- IL6 (105875882): interleukin-6 [K05405]
- IL10 (105869019): interleukin-10 [K05443]
- IGF1 (105875567): insulin-like growth factor I isoform X1 [K05459]
- CCNB1 (105881287): G2/mitotic-specific cyclin-B1 [K05868]
- PDPK1 (105859676): 3-phosphoinositide-dependent protein kinase 1 isoform X1 [K06276; EC 2.7.11.1]
- CDKN2D (105885583): cyclin-dependent kinase 4 inhibitor D [K06623]
- CDKN1B (105876702): cyclin-dependent kinase inhibitor 1B [K06624]
- CDKN1A (105861439): cyclin-dependent kinase inhibitor 1 [K06625]
- PLK1 (105879722): serine/threonine-protein kinase PLK1 [K06631; EC 2.7.11.21]
- MDM2 (105884627): LOW QUALITY PROTEIN: E3 ubiquitin-protein ligase Mdm2 [K06643; EC 2.3.2.27]
- IRS2 (105864251): insulin receptor substrate 2 isoform X1 [K07187]
- SLC2A4 (105877856): solute carrier family 2, facilitated glucose transporter member 4 [K07191]
- PRKAA1 (105878394): 5'-AMP-activated protein kinase catalytic subunit alpha-1 isoform X2 [K07198; EC 2.7.11.31]
- PRKAA2 (105882576): 5'-AMP-activated protein kinase catalytic subunit alpha-2 [K07198; EC 2.7.11.31]
- PRKAB1 (105866904): 5'-AMP-activated protein kinase subunit beta-1 [K07199]
- PRKAB2 (105869807): 5'-AMP-activated protein kinase subunit beta-2 isoform X1 [K07199]
- PRKAG3 (105857701): 5'-AMP-activated protein kinase subunit gamma-3 isoform X1 [K07200]
- PRKAG1 (105869461): 5'-AMP-activated protein kinase subunit gamma-1 isoform X1 [K07200]
- PRKAG2 (105883193): 5'-AMP-activated protein kinase subunit gamma-2 isoform X1 [K07200]
- FOXO1 (105868033): forkhead box protein O1 [K07201]
- IKBKB (105878144): inhibitor of nuclear factor kappa-B kinase subunit beta isoform X1 [K07209; EC 2.7.11.10]
- STK11 (105860784): serine/threonine-protein kinase STK11 isoform X1 [K07298; EC 2.7.11.1]
- KRAS (105857286): GTPase KRas isoform X1 [K07827]
- NRAS (105878710): GTPase NRas [K07828]
- ATG12 (105859520): ubiquitin-like protein ATG12 [K08336]
- GABARAPL1 (105866301): gamma-aminobutyric acid receptor-associated protein-like 1 [K08341]
- GABARAPL2 (105875460): gamma-aminobutyric acid receptor-associated protein-like 2 [K08341]
- GABARAP (105877898): gamma-aminobutyric acid receptor-associated protein [K08341]
- ARAF (105862190): serine/threonine-protein kinase A-Raf isoform X1 [K08845; EC 2.7.11.1]
- PLK2 (105877267): polo-like kinase 2 [K08861; EC 2.7.11.21]
- PLK3 (105877449): serine/threonine-protein kinase PLK3 [K08862; EC 2.7.11.21]
- PLK4 (105885822): polo-like kinase 4 [K08863; EC 2.7.11.21]
- CSNK1E (105858613): casein kinase 1, epsilon [K08960; EC 2.7.11.1]
- FOXG1 (105875976): forkhead box protein G [K09385]
- FOXO3 (105864914): forkhead box protein O3 isoform X1 [K09408]
- CCNG2 (105859782): cyclin G2 [K10146]
- CCND2 (105881459): G1/S-specific cyclin-D2 [K10151]
- FBXO32 (105859502): F-box protein 25/32 [K10305]
- RAG1 (105856827): V(D)J recombination-activating protein 1 [K10628; EC 2.3.2.27]
- RAG2 (105856825): recombination-activating protein 2 [K10988]
- SIRT1 (105870235): NAD-dependent protein deacetylase sirtuin-1 isoform X1 [K11411; EC 2.3.1.286]
- SETD7 (105872354): histone-lysine N-methyltransferase SETD7 [K11431; EC 2.1.1.364]
- PRMT1 (105865648): type I protein arginine methyltransferase [K11434; EC 2.1.1.319]
- USP7 (105882650): ubiquitin carboxyl-terminal hydrolase 7 [K11838; EC 3.4.19.12]
- FOXO4 (105855322): forkhead box protein O4 [K12358]
- SGK1 (105857243): serine/threonine-protein kinase Sgk1 isoform X1 [K13302; EC 2.7.11.1]
- SGK2 (105880203): serum/glucocorticoid-regulated kinase 2 [K13303; EC 2.7.11.1]
- SGK3 (105860161): serum/glucocorticoid-regulated kinase 3 [K13304; EC 2.7.11.1]
- TGFB1 (105869115): transforming growth factor beta-1 isoform X1 [K13375]
- TGFB2 (105868760): transforming growth factor beta-2 isoform X1 [K13376]
- TGFB3 (105858956): transforming growth factor beta-3 isoform X1 [K13377]
- HOMER3 (105854971): homer [K15010]
- 105855010: homer [K15010]
- HOMER2 (105870568): homer [K15010]
- HOMER1 (105872625): homer [K15010]
- BNIP3 (105880309): BCL2/adenovirus E1B 19 kDa protein-interacting protein 3 [K15464]
- BCL6 (105885049): B-cell lymphoma 6 protein [K15618]
- IRS1 (105862871): insulin receptor substrate 1 [K16172]
- RBL2 (105875529): retinoblastoma-like protein 2 isoform X1 [K16332]
- BCL2L11 (105859170): bcl-2-like protein 11 isoform X1 [K16341]
- 105868385: insulin receptor substrate 3 [K17445]
- IRS4 (105863379): insulin receptor substrate 4 [K17446]
- 105867897: krueppel-like factor 2 [K17845]
- FOXO6 (105855092): forkhead box protein O6 [K17847]
- AGAP2 (105877993): arf-GAP with GTPase, ANK repeat and PH domain-containing protein 2 isoform X1 [K17848]
- CCNB2 (105881385): G2/mitotic-specific cyclin-B2 [K21770]
- CCNB3 (105867163): G2/mitotic-specific cyclin-B3 isoform X1 [K21771]
- SMAD3 (105857966): mothers against decapentaplegic homolog 3 isoform X1 [K23605]
- C15H10orf10 (105863680): protein DEPP1 [K27679]

The pathway described above: FoxO signaling pathway - Microcebus murinus (gray mouse lemur)
KEGG pathway mmur04068
Class: Environmental Information Processing > Signal transduction
